Regulon: Sme2.5_03732.1_g00002.1 targets
Species: Solanum melongena
Database: PlantRegMap
Method: promoter scan with the factor's binding motif, no further support

Genes with the motif in their promoter (831):
Sme2.5_04222.1_g00001.1 Sme2.5_05651.1_g00003.1 Sme2.5_01183.1_g00003.1 Sme2.5_02263.1_g00003.1 Sme2.5_07256.1_g00001.1 Sme2.5_07370.1_g00002.1 Sme2.5_10599.1_g00001.1 Sme2.5_01425.1_g00004.1 Sme2.5_01823.1_g00006.1 Sme2.5_18713.1_g00001.1 Sme2.5_06476.1_g00002.1 Sme2.5_05793.1_g00005.1 Sme2.5_00295.1_g00004.1 Sme2.5_02333.1_g00002.1 Sme2.5_00321.1_g00019.1 Sme2.5_21554.1_g00001.1 Sme2.5_07016.1_g00003.1 Sme2.5_09561.1_g00002.1 Sme2.5_09075.1_g00004.1 Sme2.5_04269.1_g00001.1 Sme2.5_09221.1_g00002.1 Sme2.5_03337.1_g00004.1 Sme2.5_15882.1_g00001.1 Sme2.5_22531.1_g00001.1 Sme2.5_10363.1_g00002.1
Sme2.5_05473.1_g00001.1 Sme2.5_14804.1_g00002.1 Sme2.5_00420.1_g00012.1 Sme2.5_30905.1_g00001.1 Sme2.5_08022.1_g00003.1 Sme2.5_03819.1_g00002.1 Sme2.5_01335.1_g00001.1 Sme2.5_00065.1_g00019.1 Sme2.5_13946.1_g00002.1 Sme2.5_06630.1_g00003.1 Sme2.5_24751.1_g00001.1 Sme2.5_07437.1_g00003.1 Sme2.5_02233.1_g00012.1 Sme2.5_00121.1_g00012.1 Sme2.5_02736.1_g00006.1 Sme2.5_06630.1_g00002.1 Sme2.5_05376.1_g00002.1 Sme2.5_00168.1_g00002.1 Sme2.5_02995.1_g00001.1 Sme2.5_17228.1_g00001.1 Sme2.5_10541.1_g00001.1 Sme2.5_12738.1_g00003.1 Sme2.5_01011.1_g00004.1 Sme2.5_11080.1_g00001.1 Sme2.5_11359.1_g00004.1
Sme2.5_05974.1_g00002.1 Sme2.5_06330.1_g00002.1 Sme2.5_14676.1_g00003.1 Sme2.5_01675.1_g00003.1 Sme2.5_00058.1_g00025.1 Sme2.5_00528.1_g00009.1 Sme2.5_00115.1_g00004.1 Sme2.5_11583.1_g00001.1 Sme2.5_10363.1_g00001.1 Sme2.5_11022.1_g00003.1 Sme2.5_00001.1_g00013.1 Sme2.5_07460.1_g00002.1 Sme2.5_17806.1_g00001.1 Sme2.5_12140.1_g00004.1 Sme2.5_04454.1_g00002.1 Sme2.5_09129.1_g00001.1 Sme2.5_09497.1_g00003.1 Sme2.5_02267.1_g00009.1 Sme2.5_02262.1_g00005.1 Sme2.5_22083.1_g00002.1 Sme2.5_03572.1_g00001.1 Sme2.5_01801.1_g00005.1 Sme2.5_03662.1_g00004.1 Sme2.5_05379.1_g00004.1 Sme2.5_01962.1_g00001.1
Sme2.5_09709.1_g00001.1 Sme2.5_04060.1_g00005.1 Sme2.5_09662.1_g00008.1 Sme2.5_01657.1_g00003.1 Sme2.5_05937.1_g00001.1 Sme2.5_00002.1_g00028.1 Sme2.5_14346.1_g00002.1 Sme2.5_02054.1_g00005.1 Sme2.5_15286.1_g00003.1 Sme2.5_09507.1_g00003.1 Sme2.5_28772.1_g00001.1 Sme2.5_03955.1_g00002.1 Sme2.5_06633.1_g00004.1 Sme2.5_00190.1_g00009.1 Sme2.5_00514.1_g00003.1 Sme2.5_03844.1_g00001.1 Sme2.5_08746.1_g00001.1 Sme2.5_07100.1_g00004.1 Sme2.5_28064.1_g00001.1 Sme2.5_00446.1_g00025.1 Sme2.5_02398.1_g00004.1 Sme2.5_01881.1_g00001.1 Sme2.5_03071.1_g00006.1 Sme2.5_29956.1_g00001.1 Sme2.5_06327.1_g00004.1
Sme2.5_05823.1_g00006.1 Sme2.5_00543.1_g00011.1 Sme2.5_07925.1_g00004.1 Sme2.5_00581.1_g00006.1 Sme2.5_03407.1_g00006.1 Sme2.5_02745.1_g00001.1 Sme2.5_00297.1_g00012.1 Sme2.5_07558.1_g00002.1 Sme2.5_03694.1_g00005.1 Sme2.5_07939.1_g00004.1 Sme2.5_08253.1_g00003.1 Sme2.5_00026.1_g00020.1 Sme2.5_09778.1_g00001.1 Sme2.5_00159.1_g00007.1 Sme2.5_02735.1_g00006.1 Sme2.5_10386.1_g00004.1 Sme2.5_19825.1_g00001.1 Sme2.5_01683.1_g00002.1 Sme2.5_24080.1_g00001.1 Sme2.5_10823.1_g00002.1 Sme2.5_01521.1_g00001.1 Sme2.5_00087.1_g00016.1 Sme2.5_02232.1_g00005.1 Sme2.5_02736.1_g00005.1 Sme2.5_00866.1_g00001.1
Sme2.5_07244.1_g00003.1 Sme2.5_16430.1_g00002.1 Sme2.5_12479.1_g00003.1 Sme2.5_15723.1_g00001.1 Sme2.5_23060.1_g00001.1 Sme2.5_02200.1_g00001.1 Sme2.5_00758.1_g00003.1 Sme2.5_30111.1_g00001.1 Sme2.5_00510.1_g00005.1 Sme2.5_09103.1_g00005.1 Sme2.5_05052.1_g00002.1 Sme2.5_05019.1_g00002.1 Sme2.5_01380.1_g00004.1 Sme2.5_00588.1_g00022.1 Sme2.5_01622.1_g00006.1 Sme2.5_01499.1_g00003.1 Sme2.5_05080.1_g00005.1 Sme2.5_11932.1_g00003.1 Sme2.5_04737.1_g00003.1 Sme2.5_03329.1_g00006.1 Sme2.5_01937.1_g00006.1 Sme2.5_00842.1_g00001.1 Sme2.5_00188.1_g00009.1 Sme2.5_06156.1_g00001.1 Sme2.5_15823.1_g00001.1
Sme2.5_04442.1_g00006.1 Sme2.5_00002.1_g00049.1 Sme2.5_10323.1_g00001.1 Sme2.5_07802.1_g00001.1 Sme2.5_13578.1_g00001.1 Sme2.5_07009.1_g00008.1 Sme2.5_02791.1_g00003.1 Sme2.5_03920.1_g00002.1 Sme2.5_00502.1_g00010.1 Sme2.5_00068.1_g00004.1 Sme2.5_09063.1_g00001.1 Sme2.5_03559.1_g00003.1 Sme2.5_00405.1_g00012.1 Sme2.5_03286.1_g00012.1 Sme2.5_14708.1_g00002.1 Sme2.5_08532.1_g00001.1 Sme2.5_03668.1_g00005.1 Sme2.5_02837.1_g00011.1 Sme2.5_04757.1_g00002.1 Sme2.5_07580.1_g00002.1 Sme2.5_17851.1_g00001.1 Sme2.5_08108.1_g00004.1 Sme2.5_13504.1_g00002.1 Sme2.5_13421.1_g00001.1 Sme2.5_02409.1_g00001.1
Sme2.5_00720.1_g00003.1 Sme2.5_28637.1_g00001.1 Sme2.5_15448.1_g00003.1 Sme2.5_00295.1_g00013.1 Sme2.5_17923.1_g00001.1 Sme2.5_02661.1_g00006.1 Sme2.5_11068.1_g00001.1 Sme2.5_11087.1_g00004.1 Sme2.5_01509.1_g00005.1 Sme2.5_05807.1_g00002.1 Sme2.5_08014.1_g00002.1 Sme2.5_12103.1_g00001.1 Sme2.5_12699.1_g00004.1 Sme2.5_02006.1_g00010.1 Sme2.5_00521.1_g00005.1 Sme2.5_00418.1_g00010.1 Sme2.5_10903.1_g00003.1 Sme2.5_04231.1_g00004.1 Sme2.5_24239.1_g00001.1 Sme2.5_00021.1_g00023.1 Sme2.5_04873.1_g00003.1 Sme2.5_16724.1_g00002.1 Sme2.5_05444.1_g00005.1 Sme2.5_11732.1_g00001.1 Sme2.5_04048.1_g00006.1
Sme2.5_00555.1_g00008.1 Sme2.5_05083.1_g00004.1 Sme2.5_15758.1_g00001.1 Sme2.5_01872.1_g00004.1 Sme2.5_04259.1_g00003.1 Sme2.5_03248.1_g00003.1 Sme2.5_11620.1_g00002.1 Sme2.5_20434.1_g00001.1 Sme2.5_02888.1_g00001.1 Sme2.5_15600.1_g00001.1 Sme2.5_01815.1_g00004.1 Sme2.5_00528.1_g00019.1 Sme2.5_23723.1_g00001.1 Sme2.5_29970.1_g00001.1 Sme2.5_01917.1_g00001.1 Sme2.5_02561.1_g00004.1 Sme2.5_00562.1_g00008.1 Sme2.5_16150.1_g00002.1 Sme2.5_00100.1_g00004.1 Sme2.5_09671.1_g00001.1 Sme2.5_02865.1_g00003.1 Sme2.5_00017.1_g00027.1 Sme2.5_03788.1_g00004.1 Sme2.5_05174.1_g00004.1 Sme2.5_08153.1_g00004.1
Sme2.5_15415.1_g00001.1 Sme2.5_08973.1_g00005.1 Sme2.5_17471.1_g00002.1 Sme2.5_00499.1_g00004.1 Sme2.5_07580.1_g00001.1 Sme2.5_03222.1_g00002.1 Sme2.5_08924.1_g00001.1 Sme2.5_10959.1_g00002.1 Sme2.5_03884.1_g00003.1 Sme2.5_00574.1_g00011.1 Sme2.5_10484.1_g00001.1 Sme2.5_02589.1_g00003.1 Sme2.5_04649.1_g00002.1 Sme2.5_11638.1_g00002.1 Sme2.5_01402.1_g00001.1 Sme2.5_03798.1_g00002.1 Sme2.5_01334.1_g00010.1 Sme2.5_08831.1_g00002.1 Sme2.5_02192.1_g00002.1 Sme2.5_12621.1_g00001.1 Sme2.5_13252.1_g00002.1 Sme2.5_00077.1_g00025.1 Sme2.5_22212.1_g00001.1 Sme2.5_32954.1_g00001.1 Sme2.5_19200.1_g00001.1
Sme2.5_01395.1_g00010.1 Sme2.5_04906.1_g00001.1 Sme2.5_02368.1_g00005.1 Sme2.5_01937.1_g00005.1 Sme2.5_09694.1_g00001.1 Sme2.5_09788.1_g00005.1 Sme2.5_00297.1_g00001.1 Sme2.5_05376.1_g00010.1 Sme2.5_00112.1_g00021.1 Sme2.5_12416.1_g00001.1 Sme2.5_04697.1_g00006.1 Sme2.5_02400.1_g00003.1 Sme2.5_04671.1_g00001.1 Sme2.5_09108.1_g00001.1 Sme2.5_00589.1_g00012.1 Sme2.5_00374.1_g00013.1 Sme2.5_23009.1_g00001.1 Sme2.5_00016.1_g00017.1 Sme2.5_00842.1_g00002.1 Sme2.5_09358.1_g00003.1 Sme2.5_00604.1_g00011.1 Sme2.5_00099.1_g00008.1 Sme2.5_01772.1_g00007.1 Sme2.5_11743.1_g00001.1 Sme2.5_02198.1_g00007.1
Sme2.5_17137.1_g00001.1 Sme2.5_08115.1_g00001.1 Sme2.5_05316.1_g00007.1 Sme2.5_05174.1_g00003.1 Sme2.5_03997.1_g00008.1 Sme2.5_08117.1_g00001.1 Sme2.5_12140.1_g00005.1 Sme2.5_04734.1_g00001.1 Sme2.5_00625.1_g00002.1 Sme2.5_16073.1_g00001.1 Sme2.5_09733.1_g00001.1 Sme2.5_02780.1_g00003.1 Sme2.5_04781.1_g00013.1 Sme2.5_00120.1_g00002.1 Sme2.5_01689.1_g00006.1 Sme2.5_00029.1_g00026.1 Sme2.5_03675.1_g00001.1 Sme2.5_15053.1_g00003.1 Sme2.5_00543.1_g00007.1 Sme2.5_13987.1_g00008.1 Sme2.5_17857.1_g00001.1 Sme2.5_09601.1_g00001.1 Sme2.5_01935.1_g00010.1 Sme2.5_01054.1_g00005.1 Sme2.5_00036.1_g00028.1
Sme2.5_05627.1_g00002.1 Sme2.5_03412.1_g00003.1 Sme2.5_02006.1_g00009.1 Sme2.5_01355.1_g00010.1 Sme2.5_29936.1_g00001.1 Sme2.5_09484.1_g00005.1 Sme2.5_19484.1_g00001.1 Sme2.5_13386.1_g00003.1 Sme2.5_00292.1_g00005.1 Sme2.5_16790.1_g00002.1 Sme2.5_00426.1_g00005.1 Sme2.5_00547.1_g00014.1 Sme2.5_03431.1_g00001.1 Sme2.5_03328.1_g00005.1 Sme2.5_00003.1_g00058.1 Sme2.5_00281.1_g00004.1 Sme2.5_00018.1_g00014.1 Sme2.5_02172.1_g00008.1 Sme2.5_01284.1_g00008.1 Sme2.5_01158.1_g00020.1 Sme2.5_00519.1_g00022.1 Sme2.5_13144.1_g00001.1 Sme2.5_12345.1_g00001.1 Sme2.5_15645.1_g00002.1 Sme2.5_20603.1_g00003.1
Sme2.5_00026.1_g00014.1 Sme2.5_33418.1_g00001.1 Sme2.5_00085.1_g00041.1 Sme2.5_05119.1_g00006.1 Sme2.5_19185.1_g00001.1 Sme2.5_20072.1_g00001.1 Sme2.5_09455.1_g00002.1 Sme2.5_03505.1_g00002.1 Sme2.5_03147.1_g00002.1 Sme2.5_00232.1_g00013.1 Sme2.5_20618.1_g00001.1 Sme2.5_07741.1_g00004.1 Sme2.5_11708.1_g00004.1 Sme2.5_21681.1_g00001.1 Sme2.5_03474.1_g00007.1 Sme2.5_10306.1_g00002.1 Sme2.5_09099.1_g00002.1 Sme2.5_00703.1_g00015.1 Sme2.5_00132.1_g00011.1 Sme2.5_11357.1_g00002.1 Sme2.5_11220.1_g00002.1 Sme2.5_10268.1_g00001.1 Sme2.5_01346.1_g00006.1 Sme2.5_01024.1_g00002.1 Sme2.5_16581.1_g00002.1
Sme2.5_00735.1_g00016.1 Sme2.5_00135.1_g00010.1 Sme2.5_17932.1_g00001.1 Sme2.5_18361.1_g00001.1 Sme2.5_00039.1_g00025.1 Sme2.5_10964.1_g00001.1 Sme2.5_00795.1_g00009.1 Sme2.5_00058.1_g00015.1 Sme2.5_00008.1_g00007.1 Sme2.5_06105.1_g00005.1 Sme2.5_07581.1_g00001.1 Sme2.5_01514.1_g00003.1 Sme2.5_27988.1_g00001.1 Sme2.5_00010.1_g00031.1 Sme2.5_08796.1_g00002.1 Sme2.5_00339.1_g00001.1 Sme2.5_17137.1_g00002.1 Sme2.5_02148.1_g00004.1 Sme2.5_00183.1_g00016.1 Sme2.5_13987.1_g00001.1 Sme2.5_00090.1_g00002.1 Sme2.5_00323.1_g00003.1 Sme2.5_02791.1_g00004.1 Sme2.5_00353.1_g00010.1 Sme2.5_07100.1_g00005.1
Sme2.5_10428.1_g00004.1 Sme2.5_07684.1_g00004.1 Sme2.5_01490.1_g00008.1 Sme2.5_15550.1_g00002.1 Sme2.5_00162.1_g00001.1 Sme2.5_12699.1_g00003.1 Sme2.5_04914.1_g00007.1 Sme2.5_07093.1_g00001.1 Sme2.5_00549.1_g00010.1 Sme2.5_04043.1_g00003.1 Sme2.5_14352.1_g00001.1 Sme2.5_01757.1_g00004.1 Sme2.5_11708.1_g00005.1 Sme2.5_24094.1_g00001.1 Sme2.5_05678.1_g00001.1 Sme2.5_02138.1_g00007.1 Sme2.5_00673.1_g00013.1 Sme2.5_11653.1_g00001.1 Sme2.5_04332.1_g00006.1 Sme2.5_01023.1_g00007.1 Sme2.5_03635.1_g00006.1 Sme2.5_02953.1_g00004.1 Sme2.5_04451.1_g00001.1 Sme2.5_08410.1_g00001.1 Sme2.5_05592.1_g00004.1
Sme2.5_01218.1_g00004.1 Sme2.5_00792.1_g00006.1 Sme2.5_02745.1_g00006.1 Sme2.5_30726.1_g00001.1 Sme2.5_00038.1_g00005.1 Sme2.5_18992.1_g00001.1 Sme2.5_01105.1_g00009.1 Sme2.5_02123.1_g00012.1 Sme2.5_02060.1_g00004.1 Sme2.5_02398.1_g00009.1 Sme2.5_01130.1_g00013.1 Sme2.5_13913.1_g00001.1 Sme2.5_16897.1_g00001.1 Sme2.5_15647.1_g00001.1 Sme2.5_00605.1_g00002.1 Sme2.5_04292.1_g00002.1 Sme2.5_02437.1_g00003.1 Sme2.5_00223.1_g00009.1 Sme2.5_05252.1_g00002.1 Sme2.5_05040.1_g00001.1 Sme2.5_01098.1_g00009.1 Sme2.5_05323.1_g00001.1 Sme2.5_00748.1_g00010.1 Sme2.5_17824.1_g00001.1 Sme2.5_10051.1_g00003.1
Sme2.5_16456.1_g00002.1 Sme2.5_00675.1_g00005.1 Sme2.5_00499.1_g00021.1 Sme2.5_00779.1_g00008.1 Sme2.5_00381.1_g00008.1 Sme2.5_05807.1_g00005.1 Sme2.5_07293.1_g00006.1 Sme2.5_00115.1_g00023.1 Sme2.5_00110.1_g00009.1 Sme2.5_03719.1_g00001.1 Sme2.5_05984.1_g00003.1 Sme2.5_00422.1_g00004.1 Sme2.5_00004.1_g00021.1 Sme2.5_01725.1_g00010.1 Sme2.5_18210.1_g00002.1 Sme2.5_06208.1_g00002.1 Sme2.5_12140.1_g00001.1 Sme2.5_27362.1_g00001.1 Sme2.5_00110.1_g00006.1 Sme2.5_00390.1_g00009.1 Sme2.5_19021.1_g00002.1 Sme2.5_01175.1_g00010.1 Sme2.5_14590.1_g00001.1 Sme2.5_01607.1_g00006.1 Sme2.5_04542.1_g00001.1
Sme2.5_06023.1_g00001.1 Sme2.5_02328.1_g00005.1 Sme2.5_03053.1_g00005.1 Sme2.5_04181.1_g00002.1 Sme2.5_09594.1_g00002.1 Sme2.5_06381.1_g00003.1 Sme2.5_18272.1_g00001.1 Sme2.5_00064.1_g00002.1 Sme2.5_00407.1_g00008.1 Sme2.5_00213.1_g00001.1 Sme2.5_04543.1_g00002.1 Sme2.5_01584.1_g00009.1 Sme2.5_06667.1_g00005.1 Sme2.5_08179.1_g00001.1 Sme2.5_03037.1_g00006.1 Sme2.5_12454.1_g00001.1 Sme2.5_06715.1_g00003.1 Sme2.5_03480.1_g00002.1 Sme2.5_01862.1_g00007.1 Sme2.5_13388.1_g00001.1 Sme2.5_04792.1_g00001.1 Sme2.5_13023.1_g00001.1 Sme2.5_01665.1_g00007.1 Sme2.5_29867.1_g00001.1 Sme2.5_11520.1_g00002.1
Sme2.5_19172.1_g00001.1 Sme2.5_11585.1_g00001.1 Sme2.5_12265.1_g00002.1 Sme2.5_01798.1_g00007.1 Sme2.5_11113.1_g00001.1 Sme2.5_24032.1_g00001.1 Sme2.5_00528.1_g00020.1 Sme2.5_02979.1_g00003.1 Sme2.5_04844.1_g00001.1 Sme2.5_01417.1_g00009.1 Sme2.5_13638.1_g00001.1 Sme2.5_03843.1_g00006.1 Sme2.5_13277.1_g00003.1 Sme2.5_09942.1_g00001.1 Sme2.5_03412.1_g00002.1 Sme2.5_00104.1_g00001.1 Sme2.5_04155.1_g00001.1 Sme2.5_24842.1_g00001.1 Sme2.5_02577.1_g00008.1 Sme2.5_05144.1_g00004.1 Sme2.5_00237.1_g00007.1 Sme2.5_06404.1_g00002.1 Sme2.5_13248.1_g00001.1 Sme2.5_00204.1_g00012.1 Sme2.5_07813.1_g00003.1
Sme2.5_03810.1_g00004.1 Sme2.5_00776.1_g00008.1 Sme2.5_11932.1_g00004.1 Sme2.5_09433.1_g00001.1 Sme2.5_00834.1_g00006.1 Sme2.5_02985.1_g00005.1 Sme2.5_01024.1_g00005.1 Sme2.5_01843.1_g00004.1 Sme2.5_23192.1_g00001.1 Sme2.5_04531.1_g00003.1 Sme2.5_01023.1_g00006.1 Sme2.5_16363.1_g00002.1 Sme2.5_15763.1_g00001.1 Sme2.5_16526.1_g00002.1 Sme2.5_26878.1_g00001.1 Sme2.5_02030.1_g00007.1 Sme2.5_15180.1_g00002.1 Sme2.5_02525.1_g00008.1 Sme2.5_00213.1_g00002.1 Sme2.5_02513.1_g00005.1 Sme2.5_17722.1_g00002.1 Sme2.5_02762.1_g00001.1 Sme2.5_01868.1_g00008.1 Sme2.5_14101.1_g00001.1 Sme2.5_00492.1_g00009.1
Sme2.5_00753.1_g00011.1 Sme2.5_13085.1_g00004.1 Sme2.5_00697.1_g00003.1 Sme2.5_02837.1_g00010.1 Sme2.5_15059.1_g00002.1 Sme2.5_00468.1_g00023.1 Sme2.5_18538.1_g00001.1 Sme2.5_12455.1_g00001.1 Sme2.5_00789.1_g00021.1 Sme2.5_12966.1_g00001.1 Sme2.5_01162.1_g00010.1 Sme2.5_01233.1_g00002.1 Sme2.5_13314.1_g00001.1 Sme2.5_02450.1_g00002.1 Sme2.5_01271.1_g00010.1 Sme2.5_03178.1_g00002.1 Sme2.5_00299.1_g00006.1 Sme2.5_10331.1_g00001.1 Sme2.5_06836.1_g00003.1 Sme2.5_00112.1_g00002.1 Sme2.5_04829.1_g00004.1 Sme2.5_04068.1_g00003.1 Sme2.5_15755.1_g00001.1 Sme2.5_02006.1_g00006.1 Sme2.5_00531.1_g00017.1
Sme2.5_15820.1_g00001.1 Sme2.5_01530.1_g00012.1 Sme2.5_00488.1_g00027.1 Sme2.5_01823.1_g00005.1 Sme2.5_00237.1_g00005.1 Sme2.5_16348.1_g00001.1 Sme2.5_03157.1_g00005.1 Sme2.5_00090.1_g00022.1 Sme2.5_30108.1_g00001.1 Sme2.5_17139.1_g00001.1 Sme2.5_25268.1_g00001.1 Sme2.5_00006.1_g00032.1 Sme2.5_06927.1_g00006.1 Sme2.5_00049.1_g00013.1 Sme2.5_13839.1_g00002.1 Sme2.5_02948.1_g00009.1 Sme2.5_11644.1_g00001.1 Sme2.5_19738.1_g00001.1 Sme2.5_00298.1_g00014.1 Sme2.5_00085.1_g00002.1 Sme2.5_06002.1_g00003.1 Sme2.5_05722.1_g00005.1 Sme2.5_05308.1_g00002.1 Sme2.5_09293.1_g00003.1 Sme2.5_17884.1_g00001.1
Sme2.5_02311.1_g00005.1 Sme2.5_01582.1_g00005.1 Sme2.5_02156.1_g00005.1 Sme2.5_05036.1_g00005.1 Sme2.5_05481.1_g00002.1 Sme2.5_08786.1_g00001.1 Sme2.5_01232.1_g00006.1 Sme2.5_06904.1_g00002.1 Sme2.5_00917.1_g00005.1 Sme2.5_01688.1_g00006.1 Sme2.5_02221.1_g00007.1 Sme2.5_05995.1_g00002.1 Sme2.5_05785.1_g00003.1 Sme2.5_02018.1_g00006.1 Sme2.5_04287.1_g00006.1 Sme2.5_11603.1_g00002.1 Sme2.5_01532.1_g00003.1 Sme2.5_00595.1_g00014.1 Sme2.5_04620.1_g00006.1 Sme2.5_08786.1_g00002.1 Sme2.5_09572.1_g00002.1 Sme2.5_17230.1_g00001.1 Sme2.5_00929.1_g00002.1 Sme2.5_00125.1_g00018.1 Sme2.5_13361.1_g00001.1
Sme2.5_01338.1_g00007.1 Sme2.5_00175.1_g00018.1 Sme2.5_18598.1_g00001.1 Sme2.5_13644.1_g00001.1 Sme2.5_02377.1_g00009.1 Sme2.5_03104.1_g00004.1 Sme2.5_02064.1_g00001.1 Sme2.5_11022.1_g00004.1 Sme2.5_07939.1_g00001.1 Sme2.5_07511.1_g00005.1 Sme2.5_03997.1_g00003.1 Sme2.5_02713.1_g00004.1 Sme2.5_27926.1_g00001.1 Sme2.5_09815.1_g00001.1 Sme2.5_02654.1_g00002.1 Sme2.5_01347.1_g00010.1 Sme2.5_09380.1_g00001.1 Sme2.5_23961.1_g00001.1 Sme2.5_00407.1_g00016.1 Sme2.5_33147.1_g00001.1 Sme2.5_01055.1_g00003.1 Sme2.5_03883.1_g00001.1 Sme2.5_00003.1_g00040.1 Sme2.5_16150.1_g00006.1 Sme2.5_00296.1_g00003.1
Sme2.5_00211.1_g00017.1 Sme2.5_06310.1_g00006.1 Sme2.5_03159.1_g00002.1 Sme2.5_01428.1_g00009.1 Sme2.5_02533.1_g00004.1 Sme2.5_02454.1_g00002.1 Sme2.5_02308.1_g00008.1 Sme2.5_13843.1_g00001.1 Sme2.5_00931.1_g00002.1 Sme2.5_02926.1_g00003.1 Sme2.5_21953.1_g00002.1 Sme2.5_04484.1_g00001.1 Sme2.5_22412.1_g00001.1 Sme2.5_01365.1_g00015.1 Sme2.5_00565.1_g00005.1 Sme2.5_00183.1_g00009.1 Sme2.5_03460.1_g00004.1 Sme2.5_00059.1_g00016.1 Sme2.5_15447.1_g00001.1 Sme2.5_01916.1_g00004.1 Sme2.5_05262.1_g00006.1 Sme2.5_01143.1_g00008.1 Sme2.5_00140.1_g00008.1 Sme2.5_00108.1_g00016.1 Sme2.5_30171.1_g00001.1
Sme2.5_00310.1_g00004.1 Sme2.5_25606.1_g00001.1 Sme2.5_18709.1_g00001.1 Sme2.5_17418.1_g00001.1 Sme2.5_22153.1_g00001.1 Sme2.5_03955.1_g00001.1 Sme2.5_10525.1_g00002.1 Sme2.5_25924.1_g00001.1 Sme2.5_00484.1_g00007.1 Sme2.5_00565.1_g00009.1 Sme2.5_01024.1_g00001.1 Sme2.5_00006.1_g00031.1 Sme2.5_26076.1_g00001.1 Sme2.5_00621.1_g00010.1 Sme2.5_03504.1_g00004.1 Sme2.5_20448.1_g00001.1 Sme2.5_08178.1_g00002.1 Sme2.5_15918.1_g00001.1 Sme2.5_00079.1_g00019.1 Sme2.5_00810.1_g00029.1 Sme2.5_28973.1_g00001.1 Sme2.5_00003.1_g00005.1 Sme2.5_12887.1_g00001.1 Sme2.5_08434.1_g00001.1 Sme2.5_01613.1_g00005.1
Sme2.5_06802.1_g00002.1 Sme2.5_09478.1_g00002.1 Sme2.5_00533.1_g00003.1 Sme2.5_19574.1_g00001.1 Sme2.5_22269.1_g00001.1 Sme2.5_08344.1_g00002.1 Sme2.5_00006.1_g00014.1 Sme2.5_01833.1_g00006.1 Sme2.5_32012.1_g00001.1 Sme2.5_01254.1_g00004.1 Sme2.5_01081.1_g00004.1 Sme2.5_27272.1_g00001.1 Sme2.5_02486.1_g00010.1 Sme2.5_00085.1_g00005.1 Sme2.5_06968.1_g00004.1 Sme2.5_03671.1_g00002.1 Sme2.5_07099.1_g00004.1 Sme2.5_05034.1_g00003.1 Sme2.5_17232.1_g00001.1 Sme2.5_00287.1_g00002.1 Sme2.5_10393.1_g00003.1 Sme2.5_14501.1_g00002.1 Sme2.5_09103.1_g00008.1 Sme2.5_00284.1_g00010.1 Sme2.5_02857.1_g00004.1
Sme2.5_06739.1_g00001.1 Sme2.5_03121.1_g00005.1 Sme2.5_07658.1_g00001.1 Sme2.5_03891.1_g00007.1 Sme2.5_10428.1_g00001.1 Sme2.5_06311.1_g00002.1 Sme2.5_02876.1_g00004.1 Sme2.5_05409.1_g00001.1 Sme2.5_05602.1_g00002.1 Sme2.5_11061.1_g00002.1 Sme2.5_04231.1_g00005.1 Sme2.5_00264.1_g00011.1 Sme2.5_00225.1_g00014.1 Sme2.5_24853.1_g00001.1 Sme2.5_17772.1_g00001.1 Sme2.5_03397.1_g00005.1 Sme2.5_01982.1_g00006.1 Sme2.5_00239.1_g00010.1 Sme2.5_00378.1_g00008.1 Sme2.5_05473.1_g00002.1 Sme2.5_09772.1_g00002.1 Sme2.5_06449.1_g00002.1 Sme2.5_16844.1_g00001.1 Sme2.5_04084.1_g00004.1 Sme2.5_00170.1_g00003.1
Sme2.5_01404.1_g00004.1 Sme2.5_18878.1_g00002.1 Sme2.5_04204.1_g00007.1 Sme2.5_02734.1_g00002.1 Sme2.5_02845.1_g00012.1 Sme2.5_02584.1_g00001.1 Sme2.5_00819.1_g00005.1 Sme2.5_02033.1_g00004.1 Sme2.5_08511.1_g00004.1 Sme2.5_00804.1_g00016.1 Sme2.5_01183.1_g00004.1 Sme2.5_13602.1_g00002.1 Sme2.5_17177.1_g00001.1 Sme2.5_00085.1_g00004.1 Sme2.5_00120.1_g00003.1 Sme2.5_00504.1_g00002.1 Sme2.5_00068.1_g00018.1 Sme2.5_18224.1_g00001.1 Sme2.5_02054.1_g00002.1 Sme2.5_21175.1_g00001.1 Sme2.5_01376.1_g00006.1 Sme2.5_05257.1_g00006.1 Sme2.5_02533.1_g00003.1 Sme2.5_03773.1_g00005.1 Sme2.5_15448.1_g00002.1
Sme2.5_02450.1_g00003.1 Sme2.5_12551.1_g00002.1 Sme2.5_12966.1_g00002.1 Sme2.5_12103.1_g00002.1 Sme2.5_04099.1_g00003.1 Sme2.5_17776.1_g00001.1 Sme2.5_07575.1_g00002.1 Sme2.5_03213.1_g00009.1 Sme2.5_14004.1_g00003.1 Sme2.5_00785.1_g00001.1 Sme2.5_12086.1_g00001.1 Sme2.5_00142.1_g00007.1 Sme2.5_27733.1_g00001.1 Sme2.5_01386.1_g00008.1 Sme2.5_03157.1_g00008.1 Sme2.5_15653.1_g00001.1 Sme2.5_21048.1_g00001.1 Sme2.5_09820.1_g00002.1 Sme2.5_00018.1_g00033.1 Sme2.5_06538.1_g00003.1 Sme2.5_03995.1_g00001.1 Sme2.5_07561.1_g00003.1 Sme2.5_00076.1_g00005.1 Sme2.5_00030.1_g00015.1 Sme2.5_10214.1_g00002.1
Sme2.5_17523.1_g00002.1 Sme2.5_01077.1_g00005.1 Sme2.5_11491.1_g00001.1 Sme2.5_00010.1_g00030.1 Sme2.5_04116.1_g00005.1 Sme2.5_00579.1_g00002.1 Sme2.5_01463.1_g00023.1 Sme2.5_00280.1_g00001.1 Sme2.5_02102.1_g00002.1 Sme2.5_00057.1_g00013.1 Sme2.5_11790.1_g00001.1 Sme2.5_06185.1_g00004.1 Sme2.5_02192.1_g00004.1 Sme2.5_00106.1_g00009.1 Sme2.5_01645.1_g00016.1 Sme2.5_03136.1_g00007.1 Sme2.5_00504.1_g00001.1 Sme2.5_29927.1_g00001.1 Sme2.5_10140.1_g00003.1 Sme2.5_09516.1_g00003.1 Sme2.5_03463.1_g00013.1 Sme2.5_06707.1_g00001.1 Sme2.5_10541.1_g00002.1 Sme2.5_15486.1_g00001.1 Sme2.5_00412.1_g00014.1
Sme2.5_00014.1_g00002.1 Sme2.5_11081.1_g00001.1 Sme2.5_14961.1_g00002.1 Sme2.5_00417.1_g00013.1 Sme2.5_03557.1_g00001.1 Sme2.5_02081.1_g00013.1 Sme2.5_04004.1_g00009.1 Sme2.5_12462.1_g00001.1 Sme2.5_01897.1_g00005.1 Sme2.5_11995.1_g00002.1 Sme2.5_00893.1_g00012.1 Sme2.5_00215.1_g00004.1 Sme2.5_09027.1_g00001.1 Sme2.5_02734.1_g00001.1 Sme2.5_01571.1_g00003.1 Sme2.5_16150.1_g00003.1 Sme2.5_24961.1_g00001.1 Sme2.5_05427.1_g00007.1 Sme2.5_04120.1_g00002.1 Sme2.5_13913.1_g00004.1 Sme2.5_07270.1_g00003.1 Sme2.5_00118.1_g00001.1 Sme2.5_02017.1_g00012.1 Sme2.5_01916.1_g00003.1 Sme2.5_02720.1_g00003.1
Sme2.5_00284.1_g00009.1 Sme2.5_19095.1_g00001.1 Sme2.5_03424.1_g00006.1 Sme2.5_07469.1_g00006.1 Sme2.5_00533.1_g00006.1 Sme2.5_00319.1_g00004.1
